A KEGG organism pathway
Organism: Marinomonas pontica (Prokaryotes > Bacteria > other Gammaproteobacteria > Marinomonas)
Genes are placed on KEGG's reference pathway by orthology. The organism may not use every step.
Only part of this genome's gene assignments is listed here.

Reactions
  3-[(3aS,4S,5R,7aS)-5-Hydroxy-7a-methyl-1-oxooctahydro-1H-inden-4-yl]-3-oxopropanoyl-CoA => Acetyl-CoA + (3aS,4S,5R,7aS)-5-Hydroxy-7a-methyl-1-oxooctahydro-1H-indene-4-carboxyl-CoA. 3-[(3aS,4S,5R,7aS)-5-Hydroxy-7a-methyl-1-oxooctahydro-1H-inden-4-yl]-3-oxopropanoyl-CoA + CoA <=> (3aS,4S,5R,7aS)-5-Hydroxy-7a-methyl-1-oxooctahydro-1H-indene-4-carboxyl-CoA + Acetyl-CoA (R13479, EC 2.3.1.16). Catalysed by acetyl-CoA acyltransferase: fadA (MACH16_11250), MACH16_21740.
  9-Carboxy-6-methyl-3,7-dioxononanoyl-CoA => Acetyl-CoA + 7-Carboxy-4-methyl-5-oxoheptanoyl-CoA. 9-Carboxy-6-methyl-3,7-dioxononanoyl-CoA + CoA <=> 7-Carboxy-4-methyl-5-oxoheptanoyl-CoA + Acetyl-CoA (R13483, EC 2.3.1.16). Catalysed by acetyl-CoA acyltransferase: fadA, MACH16_21740.
  3,24-Dioxocholest-4-en-26-oyl-CoA => Propanoyl-CoA + 3-Oxochol-4-en-24-oyl-CoA. 3,24-Dioxocholest-4-en-26-oyl-CoA + CoA <=> 3-Oxochol-4-en-24-oyl-CoA + Propanoyl-CoA (R13467, EC 2.3.1.16). Catalysed by acetyl-CoA acyltransferase: fadA, MACH16_21740.
  3,22-Dioxochol-4-en-24-oyl-CoA => Acetyl-CoA + 3-Oxopregnene-20-carboxyl-CoA. 3,22-Dioxochol-4-en-24-oyl-CoA + CoA <=> 3-Oxopregnene-20-carboxyl-CoA + Acetyl-CoA (R13471, EC 2.3.1.16). Catalysed by acetyl-CoA acyltransferase: fadA, MACH16_21740.

The pathway described above: Steroid degradation - Marinomonas pontica
KEGG pathway mpon00984
Class: Metabolism > Xenobiotics biodegradation and metabolism
